Organism: Panicum virgatum
Source: PlantRegMap (part 13 of 13)

Genes with the motif in their promoter, continued:
Pavir.9NG792700, Pavir.9NG793200, Pavir.9NG793300, Pavir.9NG793600, Pavir.9NG793700, Pavir.9NG793800, Pavir.9NG794000, Pavir.9NG794100, Pavir.9NG794700, Pavir.9NG795500, Pavir.9NG796700, Pavir.9NG797600, Pavir.9NG797900, Pavir.9NG798000, Pavir.9NG798400, Pavir.9NG798800, Pavir.9NG799200, Pavir.9NG799800, Pavir.9NG800800, Pavir.9NG800900, Pavir.9NG801600, Pavir.9NG801800, Pavir.9NG802300, Pavir.9NG803900, Pavir.9NG804600,
Pavir.9NG804900, Pavir.9NG805100, Pavir.9NG806600, Pavir.9NG807000, Pavir.9NG807300, Pavir.9NG807600, Pavir.9NG808000, Pavir.9NG808800, Pavir.9NG809900, Pavir.9NG810700, Pavir.9NG811000, Pavir.9NG811100, Pavir.9NG812100, Pavir.9NG813400, Pavir.9NG814400, Pavir.9NG814900, Pavir.9NG815300, Pavir.9NG816100, Pavir.9NG816600, Pavir.9NG816700, Pavir.9NG817000, Pavir.9NG818500, Pavir.9NG818600, Pavir.9NG819400, Pavir.9NG820100,
Pavir.9NG820300, Pavir.9NG820400, Pavir.9NG821600, Pavir.9NG821700, Pavir.9NG822100, Pavir.9NG822600, Pavir.9NG822700, Pavir.9NG822900, Pavir.9NG824200, Pavir.9NG824400, Pavir.9NG824900, Pavir.9NG825100, Pavir.9NG825200, Pavir.9NG825300, Pavir.9NG825400, Pavir.9NG826000, Pavir.9NG826900, Pavir.9NG827400, Pavir.9NG827800, Pavir.9NG828100, Pavir.9NG828600, Pavir.9NG828800, Pavir.9NG829200, Pavir.9NG830300, Pavir.9NG832000,
Pavir.9NG832200, Pavir.9NG832800, Pavir.9NG833400, Pavir.9NG833500, Pavir.9NG833800, Pavir.9NG833900, Pavir.9NG834000, Pavir.9NG834400, Pavir.9NG834800, Pavir.9NG835000, Pavir.9NG835900, Pavir.9NG836200, Pavir.9NG836600, Pavir.9NG837700, Pavir.9NG838400, Pavir.9NG839800, Pavir.9NG840000, Pavir.9NG840400, Pavir.9NG840600, Pavir.9NG841600, Pavir.9NG843700, Pavir.9NG844400, Pavir.9NG844500, Pavir.9NG845000, Pavir.9NG845500,
Pavir.9NG846000, Pavir.9NG846200, Pavir.9NG846900, Pavir.9NG847000, Pavir.9NG847300, Pavir.9NG848800, Pavir.9NG849500, Pavir.9NG850300, Pavir.9NG850600, Pavir.9NG850700, Pavir.9NG852000, Pavir.9NG852700, Pavir.9NG853200, Pavir.9NG853300, Pavir.9NG853500, Pavir.9NG853600, Pavir.9NG854900, Pavir.9NG855100, Pavir.9NG855400, Pavir.J000100, Pavir.J000600, Pavir.J001500, Pavir.J001800, Pavir.J002300, Pavir.J003600,
Pavir.J003700, Pavir.J005600, Pavir.J006900, Pavir.J007000, Pavir.J007100, Pavir.J007400, Pavir.J007800, Pavir.J008200, Pavir.J008800, Pavir.J008900, Pavir.J009700, Pavir.J010700, Pavir.J011700, Pavir.J011800, Pavir.J013200, Pavir.J014200, Pavir.J016600, Pavir.J017000, Pavir.J017800, Pavir.J017900, Pavir.J018400, Pavir.J018700, Pavir.J019100, Pavir.J019300, Pavir.J019400,
Pavir.J020200, Pavir.J021200, Pavir.J021600, Pavir.J022400, Pavir.J022500, Pavir.J023300, Pavir.J023500, Pavir.J024400, Pavir.J024500, Pavir.J024800, Pavir.J025000, Pavir.J026800, Pavir.J027500, Pavir.J028000, Pavir.J028100, Pavir.J028500, Pavir.J028800, Pavir.J030400, Pavir.J031600, Pavir.J032700, Pavir.J032800, Pavir.J033800, Pavir.J034600, Pavir.J035200, Pavir.J035400,
Pavir.J035600, Pavir.J036300, Pavir.J036800, Pavir.J037100, Pavir.J038100, Pavir.J038500, Pavir.J038900, Pavir.J039400, Pavir.J039800, Pavir.J040300, Pavir.J041200, Pavir.J041300, Pavir.J041400, Pavir.J042100, Pavir.J042700, Pavir.J042800, Pavir.J043100, Pavir.J043600, Pavir.J043700, Pavir.J043800, Pavir.J044700, Pavir.J045700, Pavir.J045800, Pavir.J046300, Pavir.J046700,
Pavir.J047300, Pavir.J047500, Pavir.J048200, Pavir.J048300, Pavir.J048400, Pavir.J049000, Pavir.J049400, Pavir.J050400, Pavir.J050800, Pavir.J051200, Pavir.J051300, Pavir.J052200, Pavir.J052700, Pavir.J053500, Pavir.J054200, Pavir.J054800, Pavir.J055300, Pavir.J055500, Pavir.J055900, Pavir.J057000, Pavir.J057100, Pavir.J058300, Pavir.J059200, Pavir.J059700, Pavir.J060800,
Pavir.J061100, Pavir.J061500, Pavir.J061800, Pavir.J062000, Pavir.J062100, Pavir.J062400, Pavir.J062700, Pavir.J063100, Pavir.J063600, Pavir.J063700, Pavir.J064000, Pavir.J064600, Pavir.J064800, Pavir.J064900, Pavir.J065000, Pavir.J065100, Pavir.J067300, Pavir.J067700, Pavir.J067900, Pavir.J068200, Pavir.J068500, Pavir.J068700, Pavir.J069500, Pavir.J069600, Pavir.J070700,
Pavir.J071800, Pavir.J071900, Pavir.J072500, Pavir.J072600, Pavir.J073700, Pavir.J074300, Pavir.J075300, Pavir.J075400, Pavir.J075500, Pavir.J075600, Pavir.J075700, Pavir.J076500, Pavir.J076700, Pavir.J077500, Pavir.J077600, Pavir.J078300, Pavir.J078600, Pavir.J078700, Pavir.J078800, Pavir.J078900, Pavir.J079100, Pavir.J079300, Pavir.J079600, Pavir.J080800, Pavir.J081300,
Pavir.J083600, Pavir.J084800, Pavir.J085100, Pavir.J086300, Pavir.J086800, Pavir.J086900, Pavir.J087100, Pavir.J087300, Pavir.J087400, Pavir.J087800, Pavir.J088900, Pavir.J089000, Pavir.J090500, Pavir.J090600, Pavir.J092100, Pavir.J092500, Pavir.J093300, Pavir.J093500, Pavir.J094400, Pavir.J094700, Pavir.J095300, Pavir.J096800, Pavir.J097300, Pavir.J097400, Pavir.J097800,
Pavir.J098000, Pavir.J098300, Pavir.J098400, Pavir.J099600, Pavir.J099900, Pavir.J100100, Pavir.J100800, Pavir.J101300, Pavir.J101900, Pavir.J102100, Pavir.J102500, Pavir.J104700, Pavir.J105100, Pavir.J105300, Pavir.J105900, Pavir.J106300, Pavir.J106600, Pavir.J107100, Pavir.J107300, Pavir.J107600, Pavir.J107700, Pavir.J108000, Pavir.J110600, Pavir.J111200, Pavir.J111300,
Pavir.J112100, Pavir.J112300, Pavir.J112500, Pavir.J114800, Pavir.J114900, Pavir.J116000, Pavir.J116100, Pavir.J117000, Pavir.J117200, Pavir.J120700, Pavir.J120800, Pavir.J120900, Pavir.J121200, Pavir.J121300, Pavir.J121500, Pavir.J122400, Pavir.J122800, Pavir.J122900, Pavir.J123600, Pavir.J124100, Pavir.J124300, Pavir.J124500, Pavir.J124700, Pavir.J124900, Pavir.J125000,
Pavir.J125500, Pavir.J125700, Pavir.J125800, Pavir.J126200, Pavir.J126900, Pavir.J127200, Pavir.J127300, Pavir.J127900, Pavir.J128100, Pavir.J128600, Pavir.J128900, Pavir.J129600, Pavir.J130000, Pavir.J130200, Pavir.J130600, Pavir.J132100, Pavir.J132300, Pavir.J132700, Pavir.J133100, Pavir.J133200, Pavir.J133500, Pavir.J134200, Pavir.J134600, Pavir.J135000, Pavir.J137500,
Pavir.J137800, Pavir.J138900, Pavir.J139100, Pavir.J139200, Pavir.J140400, Pavir.J140700, Pavir.J141400, Pavir.J141600, Pavir.J142400, Pavir.J143600, Pavir.J143900, Pavir.J144400, Pavir.J144800, Pavir.J146300, Pavir.J146500, Pavir.J146700, Pavir.J146800, Pavir.J147400, Pavir.J148400, Pavir.J149200, Pavir.J150400, Pavir.J150700, Pavir.J151000, Pavir.J151200, Pavir.J151600,
Pavir.J151900, Pavir.J152100, Pavir.J152600, Pavir.J152900, Pavir.J153200, Pavir.J154000, Pavir.J154200, Pavir.J154400, Pavir.J154600, Pavir.J155000, Pavir.J155700, Pavir.J156200, Pavir.J156400, Pavir.J156700, Pavir.J157500, Pavir.J157700, Pavir.J158000, Pavir.J158500, Pavir.J159800, Pavir.J160100, Pavir.J160500, Pavir.J160800, Pavir.J162000, Pavir.J162400, Pavir.J162700,
Pavir.J164200, Pavir.J165200, Pavir.J165700, Pavir.J166400, Pavir.J167800, Pavir.J168000, Pavir.J168100, Pavir.J168200, Pavir.J168500, Pavir.J169700, Pavir.J169900, Pavir.J170000, Pavir.J171400, Pavir.J171900, Pavir.J172300, Pavir.J173500, Pavir.J173600, Pavir.J174400, Pavir.J174500, Pavir.J175200, Pavir.J175600, Pavir.J175800, Pavir.J176100, Pavir.J176200, Pavir.J176500,
Pavir.J176800, Pavir.J177800, Pavir.J177900, Pavir.J178500, Pavir.J179000, Pavir.J179300, Pavir.J179400, Pavir.J179500, Pavir.J179700, Pavir.J179800, Pavir.J179900, Pavir.J180600, Pavir.J180700, Pavir.J181000, Pavir.J183200, Pavir.J183300, Pavir.J185600, Pavir.J186300, Pavir.J186500, Pavir.J187500, Pavir.J187800, Pavir.J188400, Pavir.J188700, Pavir.J189400, Pavir.J189600,
Pavir.J189700, Pavir.J190100, Pavir.J190200, Pavir.J190300, Pavir.J190800, Pavir.J191300, Pavir.J191600, Pavir.J192300, Pavir.J192400, Pavir.J192700, Pavir.J192900, Pavir.J193300, Pavir.J193500, Pavir.J195700, Pavir.J197300, Pavir.J197400, Pavir.J198400, Pavir.J198600, Pavir.J198900, Pavir.J199000, Pavir.J199100, Pavir.J199600, Pavir.J199800, Pavir.J200600, Pavir.J201100,
Pavir.J202100, Pavir.J202500, Pavir.J202600, Pavir.J202900, Pavir.J203300, Pavir.J203900, Pavir.J204200, Pavir.J204700, Pavir.J205000, Pavir.J205900, Pavir.J206600, Pavir.J207400, Pavir.J207600, Pavir.J207700, Pavir.J208800, Pavir.J209500, Pavir.J209900, Pavir.J210200, Pavir.J210600, Pavir.J211000, Pavir.J211500, Pavir.J212900, Pavir.J213500, Pavir.J213600, Pavir.J213700,
Pavir.J213800, Pavir.J214000, Pavir.J215100, Pavir.J215400, Pavir.J215500, Pavir.J215700, Pavir.J216600, Pavir.J217100, Pavir.J217700, Pavir.J218400, Pavir.J219900, Pavir.J220100, Pavir.J220600, Pavir.J220700, Pavir.J221800, Pavir.J222400, Pavir.J222800, Pavir.J223400, Pavir.J224000, Pavir.J224500, Pavir.J225000, Pavir.J225200, Pavir.J225500, Pavir.J225700, Pavir.J226200,
Pavir.J226800, Pavir.J227200, Pavir.J227500, Pavir.J228200, Pavir.J228300, Pavir.J229800, Pavir.J230200, Pavir.J230300, Pavir.J230700, Pavir.J230800, Pavir.J231000, Pavir.J231100, Pavir.J231200, Pavir.J231900, Pavir.J232200, Pavir.J232600, Pavir.J233400, Pavir.J233800, Pavir.J233900, Pavir.J234000, Pavir.J234100, Pavir.J234400, Pavir.J234900, Pavir.J236900, Pavir.J237700,
Pavir.J238400, Pavir.J238900, Pavir.J239300, Pavir.J239700, Pavir.J240000, Pavir.J240300, Pavir.J240500, Pavir.J245200, Pavir.J245500, Pavir.J246300, Pavir.J247500, Pavir.J247600, Pavir.J247900, Pavir.J248400, Pavir.J249100, Pavir.J249700, Pavir.J249900, Pavir.J250500, Pavir.J251100, Pavir.J251500, Pavir.J251600, Pavir.J252700, Pavir.J252900, Pavir.J253900, Pavir.J254700,
Pavir.J255900, Pavir.J256000, Pavir.J256500, Pavir.J258300, Pavir.J258900, Pavir.J260900, Pavir.J261300, Pavir.J262100, Pavir.J262500, Pavir.J263500, Pavir.J264300, Pavir.J265800, Pavir.J266300, Pavir.J266400, Pavir.J266600, Pavir.J266800, Pavir.J267000, Pavir.J267400, Pavir.J267600, Pavir.J267800, Pavir.J267900, Pavir.J268100, Pavir.J269100, Pavir.J269400, Pavir.J269600,
Pavir.J270600, Pavir.J270800, Pavir.J271500, Pavir.J272200, Pavir.J272600, Pavir.J273200, Pavir.J273300, Pavir.J273400, Pavir.J274100, Pavir.J274200, Pavir.J274300, Pavir.J274500, Pavir.J275300, Pavir.J275600, Pavir.J276200, Pavir.J276300, Pavir.J276400, Pavir.J276500, Pavir.J276900, Pavir.J277000, Pavir.J277900, Pavir.J278000, Pavir.J278200, Pavir.J278300, Pavir.J278900,
Pavir.J279500, Pavir.J279800, Pavir.J280000, Pavir.J280100, Pavir.J280200, Pavir.J280300, Pavir.J280400, Pavir.J280500, Pavir.J281700, Pavir.J283200, Pavir.J284400, Pavir.J285400, Pavir.J285700, Pavir.J285900, Pavir.J286100, Pavir.J286500, Pavir.J286800, Pavir.J287000, Pavir.J287300, Pavir.J287400, Pavir.J287500, Pavir.J287700, Pavir.J287800, Pavir.J288100, Pavir.J288400,
Pavir.J288700, Pavir.J288900, Pavir.J289100, Pavir.J291600, Pavir.J291700, Pavir.J292200, Pavir.J292700, Pavir.J292900, Pavir.J293300, Pavir.J293500, Pavir.J294300, Pavir.J294500, Pavir.J294600, Pavir.J295700, Pavir.J295800, Pavir.J296800, Pavir.J298100, Pavir.J298700, Pavir.J300800, Pavir.J301200, Pavir.J301500, Pavir.J302000, Pavir.J302400, Pavir.J303600, Pavir.J304300,
Pavir.J304500, Pavir.J304600, Pavir.J304700, Pavir.J304800, Pavir.J305100, Pavir.J305500, Pavir.J305600, Pavir.J306000, Pavir.J307200, Pavir.J308900, Pavir.J309200, Pavir.J309400, Pavir.J310100, Pavir.J310900, Pavir.J311000, Pavir.J311200, Pavir.J312700, Pavir.J314000, Pavir.J314600, Pavir.J315100, Pavir.J316300, Pavir.J316400, Pavir.J317000, Pavir.J317100, Pavir.J318400,
Pavir.J319900, Pavir.J320000, Pavir.J320400, Pavir.J321400, Pavir.J321700, Pavir.J322100, Pavir.J322800, Pavir.J323300, Pavir.J323400, Pavir.J323500, Pavir.J325800, Pavir.J326200, Pavir.J326500, Pavir.J326700, Pavir.J328400, Pavir.J328500, Pavir.J329000, Pavir.J330200, Pavir.J330300, Pavir.J330500, Pavir.J331700, Pavir.J332200, Pavir.J332400, Pavir.J332800, Pavir.J333500,
Pavir.J334000, Pavir.J334100, Pavir.J334800, Pavir.J335200, Pavir.J335600, Pavir.J335700, Pavir.J335900, Pavir.J336000, Pavir.J336100, Pavir.J336200, Pavir.J336900, Pavir.J337200, Pavir.J337600, Pavir.J337800, Pavir.J338000, Pavir.J338700, Pavir.J340300, Pavir.J341500, Pavir.J341900, Pavir.J342800, Pavir.J344600, Pavir.J344900, Pavir.J345000, Pavir.J345500, Pavir.J346500,
Pavir.J346900, Pavir.J347200, Pavir.J347500, Pavir.J347600, Pavir.J349800, Pavir.J351000, Pavir.J351400, Pavir.J351900, Pavir.J352000, Pavir.J352100, Pavir.J352200, Pavir.J352500, Pavir.J352600, Pavir.J353100, Pavir.J353300, Pavir.J353500, Pavir.J353700, Pavir.J354000, Pavir.J354800, Pavir.J355300, Pavir.J356500, Pavir.J357000, Pavir.J357800, Pavir.J358800, Pavir.J359000,
Pavir.J360100, Pavir.J360400, Pavir.J361900, Pavir.J362300, Pavir.J362400, Pavir.J363000, Pavir.J364200, Pavir.J364300, Pavir.J364500, Pavir.J365100, Pavir.J365500, Pavir.J367400, Pavir.J367500, Pavir.J367900, Pavir.J368600, Pavir.J368700, Pavir.J369100, Pavir.J369200, Pavir.J370900, Pavir.J371000, Pavir.J371200, Pavir.J372200, Pavir.J372300, Pavir.J372500, Pavir.J373200,
Pavir.J373400, Pavir.J373800, Pavir.J373900, Pavir.J374100, Pavir.J375600, Pavir.J377300, Pavir.J378000, Pavir.J378100, Pavir.J378700, Pavir.J379200, Pavir.J379300, Pavir.J379800, Pavir.J379900, Pavir.J380500, Pavir.J380800, Pavir.J381200, Pavir.J381300, Pavir.J381800, Pavir.J382400, Pavir.J382500, Pavir.J382600, Pavir.J385200, Pavir.J385500, Pavir.J385600, Pavir.J385800,
Pavir.J386300, Pavir.J387000, Pavir.J387100, Pavir.J387500, Pavir.J387800, Pavir.J387900, Pavir.J389500, Pavir.J389900, Pavir.J390100, Pavir.J391200, Pavir.J391900, Pavir.J392000, Pavir.J394400, Pavir.J395200, Pavir.J395700, Pavir.J396700, Pavir.J396900, Pavir.J397600, Pavir.J397900, Pavir.J400000, Pavir.J400100, Pavir.J400800, Pavir.J401400, Pavir.J401700, Pavir.J401800,
Pavir.J402000, Pavir.J402100, Pavir.J402200, Pavir.J402300, Pavir.J402700, Pavir.J403000, Pavir.J403400, Pavir.J403700, Pavir.J404200, Pavir.J404700, Pavir.J404900, Pavir.J405200, Pavir.J405300, Pavir.J406100, Pavir.J406400, Pavir.J406600, Pavir.J407400, Pavir.J407600, Pavir.J408100, Pavir.J408300, Pavir.J408400, Pavir.J408500, Pavir.J408700, Pavir.J409900, Pavir.J410400,
Pavir.J411500, Pavir.J411600, Pavir.J411700, Pavir.J412900, Pavir.J413500, Pavir.J413600, Pavir.J414200, Pavir.J415900, Pavir.J416200, Pavir.J416300, Pavir.J416400, Pavir.J416800, Pavir.J417000, Pavir.J417200, Pavir.J417300, Pavir.J417400, Pavir.J417700, Pavir.J418200, Pavir.J418300, Pavir.J420000, Pavir.J420400, Pavir.J421000, Pavir.J422300, Pavir.J423000, Pavir.J423100,
Pavir.J423900, Pavir.J424400, Pavir.J424500, Pavir.J424700, Pavir.J424900, Pavir.J425000, Pavir.J425200, Pavir.J425300, Pavir.J425900, Pavir.J426000, Pavir.J426100, Pavir.J426600, Pavir.J426800, Pavir.J427000, Pavir.J427700, Pavir.J428100, Pavir.J428500, Pavir.J428600, Pavir.J428700, Pavir.J428900, Pavir.J429300, Pavir.J429900, Pavir.J430100, Pavir.J430200, Pavir.J430400,
Pavir.J430600, Pavir.J430900, Pavir.J431200, Pavir.J431400, Pavir.J432900, Pavir.J433600, Pavir.J433700, Pavir.J434100, Pavir.J434300, Pavir.J434400, Pavir.J434500, Pavir.J434900, Pavir.J435100, Pavir.J435400, Pavir.J435600, Pavir.J436000, Pavir.J437200, Pavir.J437300, Pavir.J437400, Pavir.J438400, Pavir.J438500, Pavir.J439100, Pavir.J439200, Pavir.J440100, Pavir.J441000,
Pavir.J441300, Pavir.J441900, Pavir.J442000, Pavir.J443100, Pavir.J443600, Pavir.J445200, Pavir.J446000, Pavir.J447100, Pavir.J448200, Pavir.J448300, Pavir.J449100, Pavir.J450700, Pavir.J451500, Pavir.J451700, Pavir.J451800, Pavir.J452000, Pavir.J452200, Pavir.J452500, Pavir.J452600, Pavir.J453300, Pavir.J453900, Pavir.J455200, Pavir.J455800, Pavir.J456200, Pavir.J456300,
Pavir.J456600, Pavir.J458900, Pavir.J459400, Pavir.J460600, Pavir.J460800, Pavir.J461400, Pavir.J461500, Pavir.J462400, Pavir.J462500, Pavir.J462700, Pavir.J462900, Pavir.J463600, Pavir.J464400, Pavir.J465300, Pavir.J466600, Pavir.J467700, Pavir.J467800, Pavir.J469100, Pavir.J470200, Pavir.J470300, Pavir.J470500, Pavir.J470800, Pavir.J472200, Pavir.J473000, Pavir.J473200,
Pavir.J473800, Pavir.J474000, Pavir.J474900, Pavir.J476900, Pavir.J477000, Pavir.J477200, Pavir.J478300, Pavir.J478800, Pavir.J479000, Pavir.J479500, Pavir.J479700, Pavir.J481300, Pavir.J481400, Pavir.J482300, Pavir.J482500, Pavir.J483700, Pavir.J483900, Pavir.J484000, Pavir.J485100, Pavir.J485200, Pavir.J485400, Pavir.J485500, Pavir.J485700, Pavir.J485900, Pavir.J486400,
Pavir.J486500, Pavir.J487200, Pavir.J488000, Pavir.J488800, Pavir.J489100, Pavir.J489300, Pavir.J489700, Pavir.J490600, Pavir.J491100, Pavir.J491200, Pavir.J492000, Pavir.J492100, Pavir.J492600, Pavir.J492900, Pavir.J493500, Pavir.J494100, Pavir.J494300, Pavir.J495600, Pavir.J496500, Pavir.J496700, Pavir.J496800, Pavir.J496900, Pavir.J497700, Pavir.J499100, Pavir.J499200,
Pavir.J499600, Pavir.J500200, Pavir.J500900, Pavir.J501000, Pavir.J501200, Pavir.J501300, Pavir.J501900, Pavir.J502800, Pavir.J503000, Pavir.J503200, Pavir.J503500, Pavir.J503700, Pavir.J504100, Pavir.J504200, Pavir.J504300, Pavir.J504400, Pavir.J504500, Pavir.J504600, Pavir.J505800, Pavir.J507000, Pavir.J507200, Pavir.J507300, Pavir.J507700, Pavir.J507900, Pavir.J508700,
Pavir.J508800, Pavir.J509800, Pavir.J510000, Pavir.J510600, Pavir.J511000, Pavir.J511900, Pavir.J513400, Pavir.J513500, Pavir.J514400, Pavir.J514500, Pavir.J515700, Pavir.J516200, Pavir.J516300, Pavir.J516500, Pavir.J517100, Pavir.J517600, Pavir.J517800, Pavir.J518100, Pavir.J518900, Pavir.J519100, Pavir.J520100, Pavir.J520400, Pavir.J520900, Pavir.J521000, Pavir.J521100,
Pavir.J521800, Pavir.J522500, Pavir.J522900, Pavir.J523000, Pavir.J524100, Pavir.J524300, Pavir.J525100, Pavir.J525800, Pavir.J526300, Pavir.J526800, Pavir.J527200, Pavir.J527400, Pavir.J527700, Pavir.J527800, Pavir.J528800, Pavir.J529500, Pavir.J529800, Pavir.J530000, Pavir.J530900, Pavir.J531100, Pavir.J532000, Pavir.J532900, Pavir.J533000, Pavir.J533100, Pavir.J533400,
Pavir.J533700, Pavir.J535200, Pavir.J535500, Pavir.J536100, Pavir.J536400, Pavir.J537000, Pavir.J537200, Pavir.J537900, Pavir.J538000, Pavir.J538200, Pavir.J538700, Pavir.J538900, Pavir.J539100, Pavir.J539500, Pavir.J540700, Pavir.J541600, Pavir.J542500, Pavir.J542700, Pavir.J542900, Pavir.J543300, Pavir.J544000, Pavir.J544300, Pavir.J545300, Pavir.J545400, Pavir.J546000,
Pavir.J546300, Pavir.J547200, Pavir.J548000, Pavir.J548300, Pavir.J548900, Pavir.J549000, Pavir.J549100, Pavir.J549400, Pavir.J549800, Pavir.J550200, Pavir.J550300, Pavir.J551800, Pavir.J552100, Pavir.J553300, Pavir.J553400, Pavir.J553800, Pavir.J553900, Pavir.J554100, Pavir.J554200, Pavir.J554800, Pavir.J555000, Pavir.J555300, Pavir.J556500, Pavir.J556700, Pavir.J556800,
Pavir.J558200, Pavir.J558700, Pavir.J558900, Pavir.J559100, Pavir.J559400, Pavir.J559600, Pavir.J559700, Pavir.J560600, Pavir.J560900, Pavir.J561500, Pavir.J562000, Pavir.J562400, Pavir.J562800, Pavir.J563500, Pavir.J563600, Pavir.J564500, Pavir.J565300, Pavir.J565500, Pavir.J565600, Pavir.J566000, Pavir.J566500, Pavir.J567000, Pavir.J567300, Pavir.J567500, Pavir.J567600,
Pavir.J568700, Pavir.J569200, Pavir.J569900, Pavir.J570500, Pavir.J571100, Pavir.J572400, Pavir.J572500, Pavir.J573100, Pavir.J573200, Pavir.J574600, Pavir.J574900, Pavir.J575200, Pavir.J575500, Pavir.J577100, Pavir.J577500, Pavir.J577800, Pavir.J578000, Pavir.J578300, Pavir.J579100, Pavir.J579500, Pavir.J579600, Pavir.J581000, Pavir.J581200, Pavir.J581600, Pavir.J581900,
Pavir.J582800, Pavir.J583100, Pavir.J583200, Pavir.J583600, Pavir.J585800, Pavir.J586000, Pavir.J586200, Pavir.J586300, Pavir.J586500, Pavir.J588900, Pavir.J589100, Pavir.J590200, Pavir.J590900, Pavir.J591000, Pavir.J591600, Pavir.J592800, Pavir.J593100, Pavir.J593800, Pavir.J594400, Pavir.J595300, Pavir.J595600, Pavir.J595800, Pavir.J595900, Pavir.J596200, Pavir.J597000,
Pavir.J597600, Pavir.J597900, Pavir.J599200, Pavir.J599400, Pavir.J599600, Pavir.J602100, Pavir.J602300, Pavir.J602700, Pavir.J603400, Pavir.J603600, Pavir.J604100, Pavir.J605000, Pavir.J605900, Pavir.J606000, Pavir.J606300, Pavir.J607300, Pavir.J608300, Pavir.J609800, Pavir.J609900, Pavir.J610900, Pavir.J611200, Pavir.J611300, Pavir.J612200, Pavir.J613500, Pavir.J613600,
Pavir.J613900, Pavir.J614300, Pavir.J614800, Pavir.J615600, Pavir.J616100, Pavir.J616600, Pavir.J616700, Pavir.J617500, Pavir.J617700, Pavir.J618300, Pavir.J619700, Pavir.J619800, Pavir.J619900, Pavir.J620800, Pavir.J621500, Pavir.J622800, Pavir.J622900, Pavir.J623500, Pavir.J624500, Pavir.J625000, Pavir.J625700, Pavir.J626600, Pavir.J626700, Pavir.J627100, Pavir.J627200,
Pavir.J628200, Pavir.J628400, Pavir.J628500, Pavir.J628600, Pavir.J629400, Pavir.J630000, Pavir.J632000, Pavir.J632200, Pavir.J633400, Pavir.J633600, Pavir.J634500, Pavir.J634700, Pavir.J635100, Pavir.J635400, Pavir.J636000, Pavir.J636100, Pavir.J636900, Pavir.J637200, Pavir.J637800, Pavir.J638000, Pavir.J638300, Pavir.J638400, Pavir.J638600, Pavir.J638900, Pavir.J639000,
Pavir.J639200, Pavir.J639300, Pavir.J639400, Pavir.J639500, Pavir.J640300, Pavir.J640600, Pavir.J640800, Pavir.J641500, Pavir.J641800, Pavir.J642100, Pavir.J642500, Pavir.J645100, Pavir.J645200, Pavir.J645900, Pavir.J646100, Pavir.J646200, Pavir.J646700, Pavir.J647200, Pavir.J648100, Pavir.J648500, Pavir.J649000, Pavir.J650300, Pavir.J651000, Pavir.J651200, Pavir.J651300,
Pavir.J651600, Pavir.J652100, Pavir.J652700, Pavir.J654300, Pavir.J654600, Pavir.J654700, Pavir.J655000, Pavir.J655900, Pavir.J656100, Pavir.J656900, Pavir.J657600, Pavir.J658300, Pavir.J658500, Pavir.J660500, Pavir.J660600, Pavir.J660700, Pavir.J660800, Pavir.J661300, Pavir.J661500, Pavir.J662600, Pavir.J663800, Pavir.J665400, Pavir.J665600, Pavir.J666000, Pavir.J666300,
Pavir.J666500, Pavir.J666900, Pavir.J667500, Pavir.J668500, Pavir.J668800, Pavir.J668900, Pavir.J669200, Pavir.J670300, Pavir.J672100, Pavir.J672700, Pavir.J672800, Pavir.J672900, Pavir.J674100, Pavir.J674500, Pavir.J675500, Pavir.J675700, Pavir.J676000, Pavir.J676200, Pavir.J676500, Pavir.J676700, Pavir.J677000, Pavir.J677800, Pavir.J678700, Pavir.J678800, Pavir.J679200,
Pavir.J679400, Pavir.J679800, Pavir.J680300, Pavir.J681200, Pavir.J681300, Pavir.J682600, Pavir.J684100, Pavir.J684400, Pavir.J685000, Pavir.J685400, Pavir.J687500, Pavir.J688300, Pavir.J688700, Pavir.J688800, Pavir.J689800, Pavir.J690000, Pavir.J690900, Pavir.J691700, Pavir.J691800, Pavir.J692800, Pavir.J693200, Pavir.J693600, Pavir.J696000, Pavir.J697600, Pavir.J697900,
Pavir.J698100, Pavir.J698800, Pavir.J699000, Pavir.J699200, Pavir.J699500, Pavir.J700600, Pavir.J701500, Pavir.J701700, Pavir.J701900, Pavir.J702100, Pavir.J702300, Pavir.J703000, Pavir.J703700, Pavir.J703900, Pavir.J705200, Pavir.J705700, Pavir.J705900, Pavir.J706700, Pavir.J706800, Pavir.J707300, Pavir.J707400, Pavir.J707500, Pavir.J707900, Pavir.J708400, Pavir.J709000,
Pavir.J709100, Pavir.J710200, Pavir.J710400, Pavir.J710900, Pavir.J712300, Pavir.J712400, Pavir.J714900, Pavir.J715300, Pavir.J715800, Pavir.J716200, Pavir.J717700, Pavir.J718200, Pavir.J718500, Pavir.J719000, Pavir.J719300, Pavir.J719900, Pavir.J720000, Pavir.J720300, Pavir.J720400, Pavir.J720700, Pavir.J721800, Pavir.J722800, Pavir.J723900, Pavir.J724100, Pavir.J724200,
Pavir.J724300, Pavir.J725100, Pavir.J725500, Pavir.J725900, Pavir.J726200, Pavir.J726400, Pavir.J726500, Pavir.J728700, Pavir.J728900, Pavir.J729700, Pavir.J729900, Pavir.J730300, Pavir.J730700, Pavir.J730900, Pavir.J732500, Pavir.J732600, Pavir.J732800, Pavir.J733000, Pavir.J734400, Pavir.J735000, Pavir.J736000, Pavir.J736300, Pavir.J736500, Pavir.J736800, Pavir.J737200,
Pavir.J737400, Pavir.J737800, Pavir.J738300, Pavir.J739100, Pavir.J739600, Pavir.J740200, Pavir.J740500, Pavir.J741200, Pavir.J741300, Pavir.J742300, Pavir.J742400, Pavir.J742600, Pavir.J742900, Pavir.J743600, Pavir.J744100, Pavir.J744500, Pavir.J744900, Pavir.J745100, Pavir.J745300, Pavir.J745700, Pavir.J746000, Pavir.J746800, Pavir.J747700, Pavir.J749200, Pavir.J749500,
Pavir.J750800, Pavir.J751300, Pavir.J753200, Pavir.J754300, Pavir.J755200, Pavir.J755700, Pavir.J755800, Pavir.J756200, Pavir.J756300, Pavir.J756600, Pavir.J757000, Pavir.J757800, Pavir.J758800, Pavir.J758900, Pavir.J759100, Pavir.J759300, Pavir.J759400, Pavir.J759600, Pavir.J759900, Pavir.J760100, Pavir.J760600, Pavir.J761000, Pavir.J761200, Pavir.J761400, Pavir.J763100,
Pavir.J764200, Pavir.J764500, Pavir.J766000, Pavir.J766100, Pavir.J766300, Pavir.J766700, Pavir.J766800, Pavir.J769900, Pavir.J770500, Pavir.J770900, Pavir.J771800, Pavir.J772000, Pavir.J772800, Pavir.J772900, Pavir.J773000, Pavir.J773500, Pavir.J774100, Pavir.J774300, Pavir.J774400, Pavir.J774600, Pavir.J775000, Pavir.J775300, Pavir.J775800, Pavir.J775900, Pavir.J776400,
Pavir.J778400, Pavir.J778500, Pavir.J778800, Pavir.J779000, Pavir.J779100, Pavir.J779300, Pavir.J779400, Pavir.J780500, Pavir.J782400, Pavir.J783000, Pavir.J783500, Pavir.J785200, Pavir.J785300, Pavir.J786500, Pavir.J787700, Pavir.J789400, Pavir.J789900, Pavir.J790500, Pavir.J791000

Regulon: Pavir.9KG336200 targets
